Exopolysaccharide biosynthesis - Pseudoalteromonas espejiana
KEGG pathway pea00543
Organism: Pseudoalteromonas espejiana (Prokaryotes > Bacteria > other Gammaproteobacteria > Pseudoalteromonas)
Derived from the reference map by orthology, which does not show that the pathway is active here.
Class: Metabolism > Glycan biosynthesis and metabolism

[Genes]
- PESP_a0467: hypothetical protein [K12582; EC 2.4.1.325]
- cysE (PESP_a3060): serine O-acetyltransferase [K00640; EC 2.3.1.30]
